L-leucine degradation in Cepphus grylle

Class: Amino-acid degradation. Proteins placed by automatic annotation (unreviewed entries).

Sub-pathway: (S)-3-hydroxy-3-methylglutaryl-CoA from 3-isovaleryl-CoA
Step 1 of 3: isovaleryl-CoA dehydrogenase (EC 1.3.8.4); short-chain acyl-CoA dehydrogenase (EC 1.3.8.1). Genes: Ivd (CEPGRY_R10272, A0A7L3S4H4)
  3-methylbutanoyl-CoA + oxidized [electron-transfer flavoprotein] + H(+) = 3-methylbut-2-enoyl-CoA + reduced [electron-transfer flavoprotein] [RHEA:12276]
  pentanoyl-CoA + oxidized [electron-transfer flavoprotein] + H(+) = (2E)-pentenoyl-CoA + reduced [electron-transfer flavoprotein] [RHEA:43456]
  butanoyl-CoA + oxidized [electron-transfer flavoprotein] + H(+) = (2E)-butenoyl-CoA + reduced [electron-transfer flavoprotein] [RHEA:24004]
  hexanoyl-CoA + oxidized [electron-transfer flavoprotein] + H(+) = (2E)-hexenoyl-CoA + reduced [electron-transfer flavoprotein] [RHEA:43464]
Step 2 of 3: methylcrotonoyl-CoA carboxylase (EC 6.4.1.4). Genes: Mccc2_0 (CEPGRY_R13294, A0A7L3S182), Mccc2_1 (CEPGRY_R04520, A0A7L3SBX1)
  3-methylbut-2-enoyl-CoA + hydrogencarbonate + ATP = 3-methyl-(2E)-glutaconyl-CoA + ADP + phosphate + H(+) [RHEA:13589]
